# Cell wall organisation > cutin and suberin > cutin polyester biosynthesis

Organism: Digitaria exilis
Source: MapMan bin assignment (PLAZA 5.0)

Cell wall organisation > cutin and suberin > cutin polyester biosynthesis > lysophospholipase (BDG) (7):
- Dexi2B01G0036010
- DexiUA01G0019820
- Dexi4B01G0002150
- DexiUA01G0010740
- Dexi9B01G0029490
- Dexi9A01G0030570
- Dexi4A01G0002030

Cell wall organisation > cutin and suberin > cutin polyester biosynthesis > cutin synthase (CD) (9):
- Dexi1A01G0020530
- Dexi1A01G0031350
- Dexi1B01G0019210
- Dexi1B01G0030300
- Dexi6B01G0020680
- Dexi7A01G0011990
- Dexi7B01G0012670
- Dexi9A01G0021500
- Dexi9B01G0020960

Cell wall organisation > cutin and suberin > cutin polyester biosynthesis > cutin synthase (DCR) (2):
Dexi6A01G0021510, Dexi6B01G0020520

Identifier: 21.9.5
Parent bin: Cell wall organisation > cutin and suberin
Child terms with annotated genes: Cell wall organisation > cutin and suberin > cutin polyester biosynthesis > lysophospholipase (BDG) (7); Cell wall organisation > cutin and suberin > cutin polyester biosynthesis > cutin synthase (CD) (9); Cell wall organisation > cutin and suberin > cutin polyester biosynthesis > cutin synthase (DCR) (2)
